Organism: Mycolicibacterium fallax. Proteins placed by automatic annotation (unreviewed entries).

Other members. Genes: AWC04_10605 (A0A1X1RD65)

Pathway: protein glycosylation (protein modification) in Mycolicibacterium fallax.
